# Chromatin organisation > nucleosome remodeling > SWI/SNF chromatin remodeling complexes > BAF-type modules > component BCL7B

Organism: Aegilops tauschii
Source: MapMan bin assignment (PLAZA 5.0)

Genes assigned to this bin (1):
- AET7Gv20724800

Identifier: 12.4.1.2.3
Parent bin: Chromatin organisation > nucleosome remodeling > SWI/SNF chromatin remodeling complexes > BAF-type modules
